# Protein export - Dechloromonas denitrificans
KEGG pathway dden03060
Organism: Dechloromonas denitrificans (Prokaryotes > Bacteria > Betaproteobacteria > Dechloromonas)
The steps and any description are KEGG's general ones. This genome's genes are matched to them by orthology.
Class: Genetic Information Processing > Folding, sorting and degradation

Genes
  secY (KI615_01960): preprotein translocase subunit SecY [K03076]
  secE (KI615_01795): preprotein translocase subunit SecE [K03073]
  secG (KI615_17190): preprotein translocase subunit SecG [K03075]
  secD (KI615_06245): protein translocase subunit SecD [K03072]
  secF (KI615_06240): protein translocase subunit SecF [K03074]
  yajC (KI615_06250): preprotein translocase subunit YajC [K03210]
  yidC (KI615_21690): membrane protein insertase YidC [K03217]
  secA (KI615_03800): preprotein translocase subunit SecA [K03070; EC 7.4.2.8]
  secB (KI615_18135): protein-export chaperone SecB [K03071]
  ffh (KI615_17995): signal recognition particle protein [K03106; EC 3.6.5.4]
  ffs (KI615_17900): signal recognition particle sRNA small type [K01983]
  ftsY (KI615_02975): signal recognition particle-docking protein FtsY [K03110]
  arsA (KI615_02410): arsenical pump-driving ATPase [K01551; EC 7.3.2.7, 7.3.-.-]
  tatA (KI615_04525): Sec-independent protein translocase subunit TatA [K03116]
  tatB (KI615_04530): Sec-independent protein translocase protein TatB [K03117]
  tatC (KI615_04535): twin-arginine translocase subunit TatC [K03118]
  lepB (KI615_11745): signal peptidase I [K03100; EC 3.4.21.89]
  KI615_15490: lipoprotein signal peptidase [K03101; EC 3.4.23.36]
